# Protein biosynthesis > ribosome biogenesis > rRNA biosynthesis > post-transcriptional rRNA modification > methylation > rRNA guanosine methyltransferase (RID2/Bud23/WBSCR22)

Organism: Trochodendron aralioides
Source: MapMan bin assignment (PLAZA 5.0)

Genes assigned to this bin (3):
- TAR626G0361
- TAR383G0389
- TAR383G0746

Identifier: 17.1.1.2.1.4
Parent bin: Protein biosynthesis > ribosome biogenesis > rRNA biosynthesis > post-transcriptional rRNA modification > methylation
